AGORA2 Catabacter hongkongensis HKU16: Propanoate metabolism
Organism: Catabacter hongkongensis HKU16
4 reactions and 14 genes.

1. Acetoacetyl Coenzyme A:Acetate Coa-Transferase, EC 6.2.1.16
   Acetoacetate + ATP + CoA -> Acetoacetyl-CoA + AMP + Diphosphate  (cytosol)
   Genes: (CHK_RS12410 or CHK_RS08555 or CHK_RS10525) and unknown gene
   Rhea 16120; KEGG R01357; MetaNetX MNXR95136

2. 2-Oxobutanoate formate lyase, EC 2.3.1.54
   2-Oxobutanoate + CoA -> Formate + Propanoyl-CoA  (cytosol)
   Genes: CHK_RS01770 or CHK_RS10780 or CHK_RS04940 or CHK_RS04815 or CHK_RS14260 or CHK_RS10890 or CHK_RS14800 or CHK_RS08745 or CHK_RS01090
   MetaNetX MNXR3938

3. Phosphate acetyltransferase, EC 2.3.1.8
   phosphate + Propanoyl-CoA -> CoA + Propanoyl phosphate  (cytosol)
   Genes: CHK_RS06235
   MetaNetX MNXR4501

4. Propionate kinase, EC 2.7.2.1
   ADP + Propanoyl phosphate <-> ATP + Propionate  (cytosol)
   Genes: CHK_RS06230
   MetaNetX MNXR4375